PPAR signaling pathway - Notechis scutatus (mainland tiger snake)
KEGG pathway nss03320
Organism: Notechis scutatus (mainland tiger snake) (Eukaryotes > Animals > Reptiles > Squamata)
The steps and any description are KEGG's general ones. This genome's genes are matched to them by orthology.
Class: Organismal Systems > Endocrine system

[Interactions and regulation (reference wiring, genes placed by orthology)]
  Leukotriene B4/8(S)-HETE activates PPARA by phosphorylation.
  9-cis-Retinoic acid activates RXRB/RXRG by phosphorylation.
  The complex of PPARA + RXRB/RXRG induces expression of HMGCS1/HMGCS2, APOA2, PLTP, ME1/ME3, SCD/SCD5, 113424551 [FADS2], CYP7A1, CYP8B1/113422190 [CYP8B1], NR1H3, DBI, SLC27A1/SLC27A4, LPL, ACSL3 group (ACSL3, ACSL1, ACSL5, ACSL4, ACSL6, ACSBG1), EHHADH, ACAA1, SCP2, ACOX1/ACOX3/ACOX2, CPT1A/CPT1C/CPT1B, CPT2/113415267 [CPT2] and ACADM.
  RXRB/RXRG induces expression of FABP3, CPT1A/CPT1C/CPT1B, ACADL, LPL, ACOX1/ACOX3/ACOX2, ILK and PDPK1.
  9(S)-HODE/13(S)-HODE activates PPARG by phosphorylation.
  The complex of PPARG + RXRB/RXRG induces expression of SCD/SCD5, NR1H3, CYP27A1, SLC27A1/SLC27A4, 113418343 [CD36]/113418394 [CD36]/113427395 [CD36], LPL, ACSL3 group, CPT1A/CPT1C/CPT1B, PLIN2, 113428777 [FABP4], ADIPOQ, SORBS1, 113417305 [MMP1], PCK2/PCK1/113428711 [pckA] and GK.

[Genes]
  ME1 (113410569): NADP-dependent malic enzyme [K00029; EC 1.1.1.40]
  ME3 (113420547): NADP-dependent malic enzyme, mitochondrial [K00029; EC 1.1.1.40]
  ACOX1 (113412086): peroxisomal acyl-coenzyme A oxidase 1 isoform X1 [K00232; EC 1.3.3.6]
  ACOX3 (113427222): peroxisomal acyl-coenzyme A oxidase 3 isoform X1 [K00232; EC 1.3.3.6]
  ACADM (113419765): medium-chain specific acyl-CoA dehydrogenase, mitochondrial isoform X1 [K00249; EC 1.3.8.7]
  ACADL (113415665): long-chain specific acyl-CoA dehydrogenase, mitochondrial [K00255; EC 1.3.8.8]
  CYP27A1 (113410820): sterol 26-hydroxylase, mitochondrial isoform X1 [K00488; EC 1.14.15.15]
  CYP7A1 (113429873): cholesterol 7-alpha-monooxygenase [K00489; EC 1.14.14.23]
  SCD (113415394): acyl-CoA desaturase [K00507; EC 1.14.19.1]
  SCD5 (113417843): stearoyl-CoA desaturase 5 [K00507; EC 1.14.19.1]
  GK (113420469): glycerol kinase [K00864; EC 2.7.1.30]
  LPL (113420603): lipoprotein lipase isoform X1 [K01059; EC 3.1.1.34]
  113417305: interstitial collagenase-like [K01388; EC 3.4.24.7]
  PCK2 (113422287): phosphoenolpyruvate carboxykinase [GTP], mitochondrial [K01596; EC 4.1.1.32]
  113428711: LOW QUALITY PROTEIN: phosphoenolpyruvate carboxykinase, cytosolic [GTP]-like [K01596; EC 4.1.1.32]
  PCK1 (113428712): LOW QUALITY PROTEIN: phosphoenolpyruvate carboxykinase, cytosolic [GTP]-like [K01596; EC 4.1.1.32]
  HMGCS1 (113411411): hydroxymethylglutaryl-CoA synthase, cytoplasmic isoform X1 [K01641; EC 2.3.3.10]
  HMGCS2 (113421445): hydroxymethylglutaryl-CoA synthase, mitochondrial [K01641; EC 2.3.3.10]
  ACSL3 (113409876): long-chain-fatty-acid--CoA ligase 3 [K01897; EC 6.2.1.3]
  ACSL1 (113411856): long-chain-fatty-acid--CoA ligase 1 isoform X1 [K01897; EC 6.2.1.3]
  ACSL5 (113414049): long-chain-fatty-acid--CoA ligase 5 [K01897; EC 6.2.1.3]
  ACSL4 (113416613): long-chain-fatty-acid--CoA ligase 4 isoform X1 [K01897; EC 6.2.1.3]
  ACSL6 (113425330): long-chain-fatty-acid--CoA ligase 6 isoform X1 [K01897; EC 6.2.1.3]
  SORBS1 (113415391): sorbin and SH3 domain-containing protein 1 isoform X1 [K06086]
  113418343: CD36 antigen [K06259]
  113418394: CD36 antigen [K06259]
  113427395: CD36 antigen [K06259]
  ILK (113426068): integrin-linked protein kinase [K06272; EC 2.7.11.1]
  PDPK1 (113422560): 3-phosphoinositide-dependent protein kinase 1 isoform X1 [K06276; EC 2.7.11.1]
  PPARA (113419716): peroxisome proliferator-activated receptor alpha [K07294]
  ADIPOQ (113432792): adiponectin [K07296]
  CYP8B1 (113422182): 7-alpha-hydroxycholest-4-en-3-one 12-alpha-hydroxylase-like [K07431; EC 1.14.14.139]
  113422190: 7-alpha-hydroxycholest-4-en-3-one 12-alpha-hydroxylase-like [K07431; EC 1.14.14.139]
  ACAA1 (113419505): 3-ketoacyl-CoA thiolase, peroxisomal [K07513; EC 2.3.1.16]
  EHHADH (113426038): peroxisomal bifunctional enzyme [K07514; EC 4.2.1.17, 1.1.1.35, 5.3.3.8]
  RXRB (113432342): retinoic acid receptor RXR-beta-like [K08525]
  RXRG (113421671): retinoic acid receptor RXR-gamma [K08526]
  PPARG (113418162): peroxisome proliferator-activated receptor gamma [K08530]
  NR1H3 (113414344): oxysterols receptor LXR-alpha isoform X1 [K08536]
  SLC27A1 (113416123): long-chain fatty acid transport protein 1 [K08745; EC 6.2.1.-]
  SLC27A4 (113427067): long-chain fatty acid transport protein 4 isoform X1 [K08745; EC 6.2.1.-]
  SLC27A2 (113418334): very long-chain acyl-CoA synthetase isoform X1 [K08746; EC 6.2.1.-, 6.2.1.3]
  SLC27A5 (113424388): bile acyl-CoA synthetase isoform X1 [K08746; EC 6.2.1.-, 6.2.1.3]
  FABP2 (113411814): fatty acid-binding protein 2, intestinal [K08751]
  FABP3 (113419852): fatty acid-binding protein 3, muscle and heart [K08752]
  113428777: fatty acid-binding protein 4, adipocyte [K08753]
  113428787: fatty acid-binding protein 5, epidermal [K08754]
  FABP7 (113411111): fatty acid-binding protein 7, brain [K08756]
  APOA2 (113427707): apolipoprotein A-II [K08758]
  PLTP (113427144): phospholipid transfer protein [K08761]
  DBI (113410730): diazepam-binding inhibitor (GABA receptor modulator, acyl-CoA-binding protein) [K08762]
  SCP2 (113411026): non-specific lipid-transfer protein isoform X1 [K08764; EC 2.3.1.176]
  CPT1A (113412497): carnitine O-palmitoyltransferase 1, liver isoform isoform X1 [K08765; EC 2.3.1.21]
  CPT1C (113413355): carnitine O-palmitoyltransferase 1, brain isoform [K08765; EC 2.3.1.21]
  CPT2 (113411030): carnitine O-palmitoyltransferase 2, mitochondrial isoform X1 [K08766; EC 2.3.1.21]
  113415267: carnitine O-palmitoyltransferase 2, mitochondrial-like [K08766; EC 2.3.1.21]
  ACOX2 (113422110): peroxisomal acyl-coenzyme A oxidase 2 [K10214; EC 1.17.99.3]
  113424551: fatty acid desaturase 2-like [K10226; EC 1.14.19.3]
  ACSBG1 (113423646): long-chain-fatty-acid--CoA ligase ACSBG1 isoform X1 [K15013; EC 6.2.1.3]
  PLIN2 (113420385): perilipin-2 [K17284]
  CPT1B (113430758): carnitine O-palmitoyltransferase 1, muscle isoform-like [K19523; EC 2.3.1.21]
